Pathway: Biosynthesis of various plant secondary metabolites - Aphanizomenon flos-aquae
KEGG pathway aflo00999
Organism: Aphanizomenon flos-aquae (Prokaryotes > Bacteria > Cyanobacteriota > Aphanizomenon)
Genes are placed on KEGG's reference pathway by orthology. The organism may not use every step.
Only part of this genome's gene assignments is listed here.
Class: Metabolism > Biosynthesis of other secondary metabolites

[Reactions]
  L-Methionine => S-Adenosyl-L-methionine. Orthophosphate + Diphosphate + S-Adenosyl-L-methionine <=> ATP + L-Methionine + H2O (R00177, EC 2.5.1.6). Catalysed by S-adenosylmethionine synthetase: HEQ12_13915.
